Flagellar assembly - Planococcus maritimus
KEGG pathway pmat02040
Organism: Planococcus maritimus (Prokaryotes > Bacteria > Bacilli > Planococcus)
Projected from a reference pathway through KEGG orthologs, so not all of it need apply to this organism.
Only part of this genome's gene assignments is listed here.
Class: Cellular Processes > Cell motility

Genes
  BBI11_02085: flagellar biosynthesis protein FlgD [K02389]
  BBI11_02020: flagellar hook-associated protein FlgK [K02396]
  BBI11_02010: flagellar biosynthesis anti-sigma factor FlgM [K02398]
  BBI11_01940: flagellin [K02406]
  BBI11_02060: flagellar motor switch protein FliG [K02410]
  BBI11_02070: flagellar protein export ATPase FliI [K02412; EC 7.4.2.8]
  BBI11_02080: hypothetical protein [K02414]
  BBI11_02100: flagellar motor switch protein FliM [K02416]
  BBI11_02105: flagellar motor switch protein FliN [K02417]
  BBI11_02120: EscS/YscS/HrcS family type III secretion system export apparatus protein [K02420]
  BBI11_00540: amino acid ABC transporter substrate-binding protein [K02424]
  BBI11_14150: amino acid ABC transporter substrate-binding protein [K02424]
  BBI11_01990: chemotaxis protein MotA [K02556]
  BBI11_01995: chemotaxis protein MotB [K02557]
